Organism: Saccharopolyspora shandongensis. Proteins placed by automatic annotation (unreviewed entries).

Sub-pathway: UDP from UMP (UMPK route)
Step 1 of 1: UMP kinase (EC 2.7.4.22). Genes: pyrH (SAMN05216215_1005199, A0A1H2WKS6)
  UMP + ATP = UDP + ADP [RHEA:24400]

Sub-pathway: CTP from UDP
Step 2 of 2: CTP synthase (glutamine hydrolyzing) (EC 6.3.4.2). Genes: pyrG (SAMN05216215_106934, A0A1H3SRF2)
  UTP + L-glutamine + ATP + H2O = CTP + L-glutamate + ADP + phosphate + 2 H(+) [RHEA:26426]
  L-glutamine + H2O = L-glutamate + NH4(+) [RHEA:15889]
  UTP + NH4(+) + ATP = CTP + ADP + phosphate + 2 H(+) [RHEA:16597]

Pathway: CTP biosynthesis via de novo pathway (pyrimidine metabolism) in Saccharopolyspora shandongensis.
